Organism: Helianthus annuus
Source: MapMan bin assignment (PLAZA 5.0)

Genes assigned to this bin (2):
- HanXRQChr01g0026151
- HanXRQChr14g0453231

MapMan bin: Carbohydrate metabolism > sucrose metabolism > biosynthesis > sucrose-phosphate phosphatase
Identifier: 3.1.2.8
Parent bin: Carbohydrate metabolism > sucrose metabolism > biosynthesis
